A KEGG organism pathway
Organism: Weissella paramesenteroides (Prokaryotes > Bacteria > Bacilli > Weissella)
Genes are placed on KEGG's reference pathway by orthology. The organism may not use every step.

[Reactions]
* Ammonia => L-Glutamine. ATP + L-Glutamate + Ammonia <=> ADP + Orthophosphate + L-Glutamine (R00253, EC 6.3.1.2). Catalysed by glutamine synthetase: glnA (CO680_01000).
* L-Glutamate <=> Ammonia. L-Glutamate + NADP+ + H2O <=> 2-Oxoglutarate + Ammonia + NADPH + H+ (R00248, EC 1.4.1.4). Catalysed by glutamate dehydrogenase (NADP+): CO680_07465.
* CO2 => HCO3-. HCO3- + H+ <=> CO2 + H2O (R10092, EC 4.2.1.1). Catalysed by carbonic anhydrase: CO680_01725.

Name of this pathway: Nitrogen metabolism - Weissella paramesenteroides
KEGG pathway wpa00910
Class: Metabolism > Energy metabolism
